N-Glycan biosynthesis - Pogoniulus pusillus (red-fronted tinkerbird)
KEGG pathway ppus00510
Organism: Pogoniulus pusillus (red-fronted tinkerbird) (Eukaryotes > Animals > Birds > other Telluraves)
Derived from the reference map by orthology, which does not show that the pathway is active here.
Only part of this genome's gene assignments is listed here.
Class: Metabolism > Glycan biosynthesis and metabolism

N-glycans or asparagine-linked glycans are major constituents of glycoproteins in eukaryotes. N-glycans are covalently attached to asparagine with the consensus sequence of Asn-X-Ser/Thr by an N-glycosidic bond, GlcNAc b1- Asn. Biosynthesis of N-glycans begins on the cytoplasmic face of the ER membrane with the transferase reaction of UDP-GlcNAc and the lipid-like precursor P-Dol (dolichol phosphate) to generate GlcNAc a1- PP-Dol. After sequential addition of monosaccharides by ALG glycosyltransferases, the N-glycan precursor is attached by the OST (oligosaccharyltransferase) complex to the polypeptide chain that is being synthesized and translocated through the ER membrane. The protein-bound N-glycan precursor is subsequently trimmed, extended, and modified in the ER and Golgi by a complex series of reactions catalyzed by membrane-bound glycosidases and glycosyltransferases. N-glycans thus synthesized are classified into three types: high-mannose type, complex type, and hybrid type. Defects in N-glycan biosynthesis lead to a variety of human diseases known as congenital disorders of glycosylation.

## N-glycan precursor biosynthesis (module M00055, complete in this genome)
Step 1: Dolichyl phosphate => N-Acetyl-D-glucosaminyldiphosphodolichol. UDP-N-acetyl-alpha-D-glucosamine + Dolichyl phosphate <=> UMP + N-Acetyl-D-glucosaminyldiphosphodolichol (R05969, EC 2.7.8.15). Catalysed by UDP-N-acetylglucosamine--dolichyl-phosphate N-acetylglucosaminephosphotransferase: DPAGT1 (135191075).
Step 2: N-Acetyl-D-glucosaminyldiphosphodolichol => N,N'-Chitobiosyldiphosphodolichol. UDP-N-acetyl-D-glucosamine + N-Acetyl-D-glucosaminyldiphosphodolichol <=> UDP + N,N'-Chitobiosyldiphosphodolichol (R05970, EC 2.4.1.141). Catalysed by beta-1,4-N-acetylglucosaminyltransferase: ALG13 (135184147); beta-1,4-N-acetylglucosaminyltransferase: ALG14 (135177393).
Step 3: N,N'-Chitobiosyldiphosphodolichol => (GlcNAc)2 (Man)1 (PP-Dol)1. GDP-D-mannose + N,N'-Chitobiosyldiphosphodolichol <=> GDP + G00003 (R05972, EC 2.4.1.142). Catalysed by beta-1,4-mannosyltransferase: ALG1 (135180593).
Step 4: (GlcNAc)2 (Man)1 (PP-Dol)1 => (GlcNAc)2 (Man)2 (PP-Dol)1. GDP-D-mannose + G00003 <=> GDP + G00004 (R05973, EC 2.4.1.132). Catalysed by alpha-1,3/alpha-1,6-mannosyltransferase: ALG2 (135178823).
Step 5: (GlcNAc)2 (Man)2 (PP-Dol)1 => (GlcNAc)2 (Man)3 (PP-Dol)1. GDP-D-mannose + G00004 <=> GDP + G00005 (R06238, EC 2.4.1.257). Catalysed by alpha-1,3/alpha-1,6-mannosyltransferase: ALG2.
Step 6: (GlcNAc)2 (Man)3 (PP-Dol)1 => (GlcNAc)2 (Man)4 (PP-Dol)1. G00005 + GDP-D-mannose <=> G10526 + GDP (R06127, EC 2.4.1.131). Catalysed by alpha-1,2-mannosyltransferase: ALG11 (135191453).
Step 7: (GlcNAc)2 (Man)4 (PP-Dol)1 => (GlcNAc)2 (Man)5 (PP-Dol)1. G10526 + GDP-D-mannose <=> G00006 + GDP (R06128, EC 2.4.1.131). Catalysed by alpha-1,2-mannosyltransferase: ALG11.
Step 8: (GlcNAc)2 (Man)5 (PP-Dol)1 => (GlcNAc)2 (Man)6 (PP-Dol)1. Dolichyl phosphate D-mannose + G00006 <=> Dolichyl phosphate + G10595 (R06258, EC 2.4.1.258). Catalysed by alpha-1,3-mannosyltransferase: ALG3 (135186956).
Step 9: (GlcNAc)2 (Man)6 (PP-Dol)1 => (GlcNAc)2 (Man)7 (PP-Dol)1. Dolichyl phosphate D-mannose + G10595 <=> Dolichyl phosphate + G10596 (R06259, EC 2.4.1.259). Catalysed by alpha-1,2-mannosyltransferase: ALG9 (135191201).
Step 10: (GlcNAc)2 (Man)7 (PP-Dol)1 => (GlcNAc)2 (Man)8 (PP-Dol)1. Dolichyl phosphate D-mannose + G10596 <=> Dolichyl phosphate + G10597 (R06260, EC 2.4.1.260). Catalysed by alpha-1,6-mannosyltransferase: ALG12 (135174837).
Step 11: (GlcNAc)2 (Man)8 (PP-Dol)1 => (GlcNAc)2 (Man)9 (PP-Dol)1. Dolichyl phosphate D-mannose + G10597 <=> Dolichyl phosphate + G00007 (R06261, EC 2.4.1.261). Catalysed by alpha-1,2-mannosyltransferase: ALG9.
Step 12: From the substrate of step 1: Dolichyl phosphate => Dolichyl beta-D-glucosyl phosphate. UDP-glucose + Dolichyl phosphate <=> UDP + Dolichyl beta-D-glucosyl phosphate (R01005, EC 2.4.1.117). Catalysed by dolichyl-phosphate beta-glucosyltransferase: ALG5 (135191214).
Step 13: Dolichyl beta-D-glucosyl phosphate + (GlcNAc)2 (Man)9 (PP-Dol)1 => (Glc)1 (GlcNAc)2 (Man)9 (PP-Dol)1. Dolichyl D-glucosyl phosphate + G00007 <=> Dolichyl phosphate + G10598 (R06262, EC 2.4.1.267). Catalysed by alpha-1,3-glucosyltransferase: ALG6 (135177788).
Step 14: (Glc)1 (GlcNAc)2 (Man)9 (PP-Dol)1 => (Glc)2 (GlcNAc)2 (Man)9 (PP-Dol)1. Dolichyl D-glucosyl phosphate + G10598 <=> Dolichyl phosphate + G10599 (R06263, EC 2.4.1.265). Catalysed by alpha-1,3-glucosyltransferase: ALG8 (135188965).
Step 15: (Glc)2 (GlcNAc)2 (Man)9 (PP-Dol)1 => (Glc)3 (GlcNAc)2 (Man)9 (PP-Dol)1. Dolichyl D-glucosyl phosphate + G10599 <=> Dolichyl phosphate + G00008 (R06264, EC 2.4.1.256). Catalysed by alpha-1,2-glucosyltransferase: ALG10 (135174854).

## N-glycan biosynthesis, complex type (module M00075, complete in this genome)
Step 1: (GlcNAc)3 (Man)5 (Asn)1 => (GlcNAc)3 (Man)3 (Asn)1. G00013 + 2 H2O <=> G00014 + 2 alpha-D-Mannose (R05984, EC 3.2.1.114). Catalysed by alpha-mannosidase II: MAN2A1 (135173199), MAN2A2 (135183035).
Step 2: (GlcNAc)3 (Man)3 (Asn)1 => (GlcNAc)4 (Man)3 (Asn)1. UDP-N-acetyl-D-glucosamine + G00014 <=> UDP + G00015 (R05985, EC 2.4.1.143). Catalysed by alpha-1,6-mannosyl-glycoprotein beta-1,2-N-acetylglucosaminyltransferase: MGAT2 (135175029).
Step 3: (GlcNAc)4 (Man)3 (Asn)1 => (GlcNAc)5 (Man)3 (Asn)1. UDP-N-acetyl-D-glucosamine + G00015 <=> UDP + G00019 (R05986, EC 2.4.1.144). Catalysed by beta-1,4-mannosyl-glycoprotein beta-1,4-N-acetylglucosaminyltransferase: MGAT3 (135181816).
Step 4: From the product of step 2: (GlcNAc)4 (Man)3 (Asn)1 => (GlcNAc)5 (Man)3 (Asn)1. UDP-N-acetyl-D-glucosamine + G00015 <=> UDP + G00020 (R05987, EC 2.4.1.145). Catalysed by alpha-1,3-mannosylglycoprotein beta-1,4-N-acetylglucosaminyltransferase A/B: MGAT4A (135175436), MGAT4D (135178575), MGAT4B (135185384).
Step 5: (GlcNAc)5 (Man)3 (Asn)1 => (GlcNAc)6 (Man)3 (Asn)1. UDP-N-acetyl-D-glucosamine + G00020 <=> UDP + G00021 (R05991, EC 2.4.1.155). Catalysed by alpha-1,3(6)-mannosylglycoprotein beta-1,6-N-acetyl-glucosaminyltransferase: MGAT5 (135182188); mannosyl alpha-1,6-glycoprotein beta-1,6-N-acetyl-glucosaminyltransferase, isozyme B: MGAT5B (135179672).
Step 6: (GlcNAc)6 (Man)3 (Asn)1 => (GlcNAc)7 (Man)3 (Asn)1. UDP-N-acetyl-D-glucosamine + G00021 <=> UDP + G00022 (R05992, EC 2.4.1.201). Catalysed by alpha-1,3-mannosylglycoprotein beta-1,4-N-acetylglucosaminyltransferase C: MGAT4C (135181633), 135191277.
Step 7: From the product of step 2: (GlcNAc)4 (Man)3 (Asn)1 => Core fucose. GDP-L-fucose + G00015 <=> GDP + Core fucose (R05988, EC 2.4.1.68). Catalysed by glycoprotein 6-alpha-L-fucosyltransferase: FUT8 (135175969).
Step 8: Core fucose => (Gal)2 (GlcNAc)4 (LFuc)1 (Man)3 (Asn)1. 2 UDP-D-galactose + Core fucose <=> 2 UDP + G00017 (R05989, EC 2.4.1.38). Catalysed by beta-1,4-galactosyltransferase 1: B4GALT1 (135173675); beta-1,4-galactosyltransferase 2: B4GALT2 (135177575); beta-1,4-galactosyltransferase 3: 135175339, B4GALT3 (135192563).
Step 9: (Gal)2 (GlcNAc)4 (LFuc)1 (Man)3 (Asn)1 => DS 3. 2 CMP-N-acetylneuraminate + G00017 <=> 2 CMP + DS 3 (R05990, EC 2.4.3.1). Catalysed by beta-galactoside alpha-2,6-sialyltransferase (sialyltransferase 1): ST6GAL1 (135187056).

## Further reactions
* (Glc)3 (GlcNAc)2 (Man)9 (Asn)1 => (Glc)2 (GlcNAc)2 (Man)9 (Asn)1. H2O + G00009 <=> beta-D-Glucose + G00171 (R05979, EC 3.2.1.106). Catalysed by mannosyl-oligosaccharide glucosidase: MOGS (135179457).
* (GlcNAc)2 (Man)8 (Asn)1 => (GlcNAc)2 (Man)5 (Asn)1. G10694 + 3 H2O <=> G00012 + 3 D-Mannose (R12479, EC 3.2.1.113). Catalysed by mannosyl-oligosaccharide alpha-1,2-mannosidase: MAN1A2 (135175189), MAN1A1 (135189553), MAN1C1 (135190978).
* (Glc)3 (GlcNAc)2 (Man)9 (PP-Dol)1 + Protein asparagine => Dolichyl diphosphate + (Glc)3 (GlcNAc)2 (Man)9 (Asn)1. Protein asparagine + G00008 <=> Dolichyl diphosphate + G00009 (R05976, EC 2.4.99.18). Catalysed by dolichyl-diphosphooligosaccharide---protein glycosyltransferase subunit 4: OST4 (135176972); dolichyl-diphosphooligosaccharide---protein glycosyltransferase: STT3B (135189316), STT3A (135191116); dolichyl-diphosphooligosaccharide---protein glycosyltransferase subunit 1 (ribophorin I): RPN1 (135182554); dolichyl-diphosphooligosaccharide---protein glycosyltransferase subunit 2 (ribophorin II): RPN2 (135188528); dolichyl-diphosphooligosaccharide---protein glycosyltransferase subunit DAD1/OST2: DAD1 (135191923); dolichyl-diphosphooligosaccharide---protein glycosyltransferase subunit DDOST/WBP1: DDOST (135190617); dolichyl-diphosphooligosaccharide---protein glycosyltransferase subunit MAGT1/TUSC3: TUSC3 (135178395), MAGT1 (135183988); oligosaccharyltransferase complex subunit OSTC: OSTC (135178029); transmembrane protein 258: TMEM258 (135186039); dolichyl-diphosphooligosaccharide--protein glycosyltransferase subunit KCP2: KRTCAP2 (135192770).
* Dolichol => Dolichyl phosphate. CTP + Dolichol <=> CDP + Dolichyl phosphate (R01018, EC 2.7.1.108). Catalysed by dolichol kinase: DOLK (135190085).
* GDP-mannose + Dolichyl phosphate => Dolichyl phosphate D-mannose. GDP-mannose + Dolichyl phosphate <=> GDP + Dolichyl phosphate D-mannose (R01009, EC 2.4.1.83). Catalysed by dolichol-phosphate mannosyltransferase: DPM1 (135188572); dolichol phosphate-mannose biosynthesis regulatory protein: DPM2 (135190146); dolichol-phosphate mannosyltransferase subunit 3: DPM3 (135192774).
* Dolichyl diphosphate => Dolichyl phosphate. Dolichyl diphosphate + H2O <=> Dolichyl phosphate + Orthophosphate (R01004, EC 3.6.1.43). Catalysed by dolichyldiphosphatase: DOLPP1 (135190200).
* Polyprenol => Dolichol. Dolichol + NADP+ <=> Polyprenol + NADPH + H+ (R12299, EC 1.3.1.94). Catalysed by 3-oxo-5-alpha-steroid 4-dehydrogenase 3 / polyprenol reductase: SRD5A3 (135178374).
* Polyprenol => ditrans,polycis-Polyprenal. Polyprenol + NAD+ <=> ditrans,polycis-Polyprenal + NADH + H+ (R13402, EC 1.1.1.441). Catalysed by polyprenol dehydrogenase [NAD(P)H]: DHRSX (135175204).
* ditrans,polycis-Polyprenal => Dolichal. Dolichal + NADP+ <=> ditrans,polycis-Polyprenal + NADPH + H+ (R13444, EC 1.3.1.94). Catalysed by 3-oxo-5-alpha-steroid 4-dehydrogenase 3 / polyprenol reductase: SRD5A3.
* Dolichal => Dolichol. Dolichol + NADP+ <=> Dolichal + NADPH + H+ (R13403, EC 1.1.1.441). Catalysed by polyprenol dehydrogenase [NAD(P)H]: DHRSX.

## Other genes on the map
* ST6GAL2 (135175480): beta-galactoside alpha-2,6-sialyltransferase (sialyltransferase 2) [K00779; EC 2.4.3.1]

## Modules complete in this genome
* N-glycan precursor biosynthesis (M00055)
* N-glycosylation by oligosaccharyltransferase (M00072)
* N-glycan biosynthesis, complex type (M00075)
